Protoporphyrin-IX biosynthesis in Aquicella lusitana

Class: Porphyrin-containing compound metabolism. Proteins placed by automatic annotation (unreviewed entries).

Sub-pathway: 5-aminolevulinate from L-glutamyl-tRNA(Glu)
Step 1 of 2: glutamyl-tRNA reductase (EC 1.2.1.70). Genes: hemA (C8D86_10232, A0A370H0V4)
  (S)-4-amino-5-oxopentanoate + tRNA(Glu) + NADP(+) = L-glutamyl-tRNA(Glu) + NADPH + H(+) [RHEA:12344]
Step 2 of 2: glutamate-1-semialdehyde 2,1-aminomutase (EC 5.4.3.8). Genes: hemL (C8D86_102103, A0A370H114)
  (S)-4-amino-5-oxopentanoate = 5-aminolevulinate [RHEA:14265]

Sub-pathway: coproporphyrinogen-III from 5-aminolevulinate
Step 1 of 4: porphobilinogen synthase (EC 4.2.1.24). Genes: C8D86_10262 (A0A370H0Y6)
  2 5-aminolevulinate = porphobilinogen + 2 H2O + H(+) [RHEA:24064]
Step 2 of 4: hydroxymethylbilane synthase (EC 2.5.1.61). Genes: hemC (C8D86_1339, A0A370G699)
  4 porphobilinogen + H2O = hydroxymethylbilane + 4 NH4(+) [RHEA:13185]
Step 3 of 4: uroporphyrinogen-III synthase (EC 4.2.1.75). Genes: C8D86_13310 (A0A370G578)
  hydroxymethylbilane = uroporphyrinogen III + H2O [RHEA:18965]
Step 4 of 4: uroporphyrinogen decarboxylase (EC 4.1.1.37). Genes: hemE (C8D86_1348, A0A370G2U3)
  uroporphyrinogen III + 4 H(+) = coproporphyrinogen III + 4 CO2 [RHEA:19865]

Sub-pathway: protoporphyrinogen-IX from coproporphyrinogen-III (O2 route)
Step 1 of 1: coproporphyrinogen oxidase (EC 1.3.3.3). Genes: hemF (C8D86_11340, A0A370GGB7)
  coproporphyrinogen III + O2 + 2 H(+) = protoporphyrinogen IX + 2 CO2 + 2 H2O [RHEA:18257]

Sub-pathway: protoporphyrin-IX from protoporphyrinogen-IX
Step 1 of 1. Genes: C8D86_102106 (A0A370GYE5)
  protoporphyrinogen IX + 3 A = protoporphyrin IX + 3 AH2 [RHEA:62000]
